L-histidine biosynthesis in Allosediminivita pacifica

Class: Amino-acid biosynthesis. Proteins placed by automatic annotation (unreviewed entries).

Sub-pathway: L-histidine from 5-phospho-alpha-D-ribose 1-diphosphate
Step 1 of 9: ATP phosphoribosyltransferase (EC 2.4.2.17). Genes: C8N44_13242 (A0A2T6ABD1)
  1-(5-phospho-beta-D-ribosyl)-ATP + diphosphate = 5-phospho-alpha-D-ribose 1-diphosphate + ATP [RHEA:18473]
Step 2 of 9: phosphoribosyl-ATP diphosphatase (EC 3.6.1.31). Genes: hisE (C8N44_10673, A0A2T6B0V7)
  1-(5-phospho-beta-D-ribosyl)-ATP + H2O = 1-(5-phospho-beta-D-ribosyl)-5'-AMP + diphosphate + H(+) [RHEA:22828]
Step 3 of 9: phosphoribosyl-AMP cyclohydrolase (EC 3.5.4.19); phosphoribosyl-ATP diphosphatase (EC 3.6.1.31). Genes: hisI (C8N44_10816, A0A2T6AY67)
  1-(5-phospho-beta-D-ribosyl)-5'-AMP + H2O = 1-(5-phospho-beta-D-ribosyl)-5-[(5-phospho-beta-D-ribosylamino)methylideneamino]imidazole-4-carboxamide [RHEA:20049]
  1-(5-phospho-beta-D-ribosyl)-ATP + H2O = 1-(5-phospho-beta-D-ribosyl)-5'-AMP + diphosphate + H(+) [RHEA:22828]
Step 4 of 9: 1-(5-phosphoribosyl)-5-[(5-phosphoribosylamino)methylideneamino]imidazole-4-carboxamide isomerase (EC 5.3.1.16). Genes: hisA (C8N44_10676, A0A2T6B0W9)
  1-(5-phospho-beta-D-ribosyl)-5-[(5-phospho-beta-D-ribosylamino)methylideneamino]imidazole-4-carboxamide = 5-[(5-phospho-1-deoxy-D-ribulos-1-ylimino)methylamino]-1-(5-phospho-beta-D-ribosyl)imidazole-4-carboxamide [RHEA:15469]
Step 5 of 9: imidazole glycerol-phosphate synthase (EC 4.3.2.10). Genes: hisF (C8N44_10674, A0A2T6B0U9)
  5-[(5-phospho-1-deoxy-D-ribulos-1-ylimino)methylamino]-1-(5-phospho-beta-D-ribosyl)imidazole-4-carboxamide + L-glutamine = D-erythro-1-(imidazol-4-yl)glycerol 3-phosphate + 5-amino-1-(5-phospho-beta-D-ribosyl)imidazole-4-carboxamide + L-glutamate + H(+) [RHEA:24793]
Step 5 of 9: imidazole glycerol-phosphate synthase (EC 4.3.2.10); glutaminase (EC 3.5.1.2). Genes: hisH (C8N44_10681, A0A2T6B109)
  5-[(5-phospho-1-deoxy-D-ribulos-1-ylimino)methylamino]-1-(5-phospho-beta-D-ribosyl)imidazole-4-carboxamide + L-glutamine = D-erythro-1-(imidazol-4-yl)glycerol 3-phosphate + 5-amino-1-(5-phospho-beta-D-ribosyl)imidazole-4-carboxamide + L-glutamate + H(+) [RHEA:24793]
  L-glutamine + H2O = L-glutamate + NH4(+) [RHEA:15889]
Step 6 of 9: imidazoleglycerol-phosphate dehydratase (EC 4.2.1.19). Genes: hisB (C8N44_10682, A0A2T6B0T6)
  D-erythro-1-(imidazol-4-yl)glycerol 3-phosphate = 3-(imidazol-4-yl)-2-oxopropyl phosphate + H2O [RHEA:11040]
Step 7 of 9: histidinol-phosphate transaminase (EC 2.6.1.9). Genes: hisC (C8N44_10378, A0A2T6B5L2)
  L-histidinol phosphate + 2-oxoglutarate = 3-(imidazol-4-yl)-2-oxopropyl phosphate + L-glutamate [RHEA:23744]
Step 8 of 9: histidinol-phosphatase (EC 3.1.3.15). Genes: C8N44_10645 (A0A2T6B0P9)
  L-histidinol phosphate + H2O = L-histidinol + phosphate [RHEA:14465]
Step 9 of 9: histidinol dehydrogenase (EC 1.1.1.23). Genes: hisD (C8N44_10171, A0A2T6B9M1)
  L-histidinol + 2 NAD(+) + H2O = L-histidine + 2 NADH + 3 H(+) [RHEA:20641]
